Glycerolipid metabolism - Paenibacillus swuensis
KEGG pathway pswu00561
Organism: Paenibacillus swuensis (Prokaryotes > Bacteria > Bacilli > Paenibacillus)
Projected from a reference pathway through KEGG orthologs, so not all of it need apply to this organism.
Only part of this genome's gene assignments is listed here.
Class: Metabolism > Lipid metabolism

Acylglycerol degradation (module M00098, partly present):
1. Triacylglycerol => 1,2-Diacyl-sn-glycerol. Triacylglycerol + H2O <=> 1,2-Diacyl-sn-glycerol + Fatty acid (R02250, EC 3.1.1.3). Catalysed by triacylglycerol lipase: SY83_01060.
2. 1,2-Diacyl-sn-glycerol => 1-Acylglycerol. 1,2-Diacyl-sn-glycerol + H2O <=> 1-Acylglycerol + Fatty acid (R02687, EC 3.1.1.3). Catalysed by triacylglycerol lipase: SY83_01060.
3. 1-Acylglycerol => Glycerol. Reaction R01351.

Further reactions:
  1-Acyl-sn-glycerol 3-phosphate => Phosphatidate. Phosphatidate + CoA <=> 1-Acyl-sn-glycerol 3-phosphate + Acyl-CoA (R02241, EC 2.3.1.51). Catalysed by 1-acyl-sn-glycerol-3-phosphate acyltransferase: SY83_01910, SY83_18695.
  Glycerol => sn-Glycerol 3-phosphate. ATP + Glycerol <=> ADP + sn-Glycerol 3-phosphate (R00847, EC 2.7.1.30). Catalysed by glycerol kinase: glpK (SY83_00050).
  Acyl phosphate + sn-Glycerol 3-phosphate => 1-Acyl-sn-glycerol 3-phosphate. Acyl phosphate + sn-Glycerol 3-phosphate <=> 1-Acyl-sn-glycerol 3-phosphate + Orthophosphate (R12241, EC 2.3.1.275). Catalysed by acyl phosphate:glycerol-3-phosphate acyltransferase: SY83_18670.
  1,2-Diacyl-sn-glycerol => Phosphatidate. ATP + 1,2-Diacyl-sn-glycerol <=> ADP + Phosphatidate (R02240, EC 2.7.1.107). Catalysed by diacylglycerol kinase (ATP): SY83_02380, SY83_10295.
  1,2-Diacyl-sn-glycerol => 3-D-Glucosyl-1,2-diacylglycerol. UDP-glucose + 1,2-Diacyl-sn-glycerol <=> UDP + 3-D-Glucosyl-1,2-diacylglycerol (R02689, EC 2.4.1.315). Catalysed by processive 1,2-diacylglycerol beta-glucosyltransferase: SY83_08465, SY83_12700.
  3-D-Glucosyl-1,2-diacylglycerol => Diglucosyldiacylglycerol. 3-D-Glucosyl-1,2-diacylglycerol + UDP-glucose <=> Diglucosyldiacylglycerol + UDP (R04377, EC 2.4.1.315). Catalysed by processive 1,2-diacylglycerol beta-glucosyltransferase: SY83_08465, SY83_12700.
  Diglucosyldiacylglycerol => Glycerophosphoglycoglycerolipid. Phosphatidylglycerol + Diglucosyldiacylglycerol <=> 1,2-Diacyl-sn-glycerol + Glycerophosphoglycoglycerolipid (R05081, EC 2.7.8.20). Catalysed by lipoteichoic acid synthase: SY83_20815.
  Digalactosyl-diacylglycerol => 1,2-Diacyl-3-beta-D-galactosyl-sn-glycerol. Digalactosyl-diacylglycerol + H2O <=> 1,2-Diacyl-3-beta-D-galactosyl-sn-glycerol + D-Galactose (R04470, EC 3.2.1.22). Catalysed by alpha-galactosidase: SY83_03520, SY83_20880; alpha-galactosidase: SY83_02135, SY83_02175, SY83_04355, SY83_04405, SY83_04410, SY83_08070, SY83_09285, SY83_12130, SY83_20330, SY83_22450.
  alpha-Kojibiosyldiacylglycerol => Glycerophosphoglycoglycerolipid. Phosphatidylglycerol + alpha-Kojibiosyldiacylglycerol <=> 1,2-Diacyl-sn-glycerol + Glycerophosphoglycoglycerolipid (R10849, EC 2.7.8.20). Catalysed by lipoteichoic acid synthase: SY83_20815.
  D-Glyceraldehyde <=> D-Glycerate. D-Glyceraldehyde + NAD+ + H2O <=> D-Glycerate + NADH + H+ (R01752, EC 1.2.1.3). Catalysed by aldehyde dehydrogenase (NAD+): SY83_17375, SY83_19865, SY83_19875.
  D-Glycerate => 2-Phospho-D-glycerate. D-Glycerate + ATP <=> 2-Phospho-D-glycerate + ADP (R08572, EC 2.7.1.165). Catalysed by glycerate 2-kinase: SY83_04535.
  Acyl-[acyl-carrier protein] => Acyl phosphate. Acyl-[acyl-carrier protein] + Orthophosphate <=> Acyl phosphate + Acyl-carrier protein (R12240, EC 2.3.1.274). Catalysed by phosphate acyltransferase: SY83_15830.
